N(7)-methylguanine-tRNA biosynthesis in Pseudidiomarina piscicola

Class: tRNA modification. Proteins placed by automatic annotation (unreviewed entries).

Member: tRNA (guanine(46)-N(7))-methyltransferase (EC 2.1.1.33). Genes: trmB_2 (PSI9734_02281, A0A6S6WVV8)
  guanosine(46) in tRNA + S-adenosyl-L-methionine = N(7)-methylguanosine(46) in tRNA + S-adenosyl-L-homocysteine [RHEA:42708]
